Protein modification > phosphorylation > TKL protein kinase superfamily > protein kinase (LysM)
Marchantia polymorpha, MapMan bin assignment (PLAZA 5.0)

Identifier: 18.4.1.21
Parent bin: Protein modification > phosphorylation > TKL protein kinase superfamily

Genes assigned to this bin (4):
- Mapoly0056s0067
- Mapoly0080s0051
- Mapoly0008s0038
- Mapoly0020s0009
